Pathway: Ribosome - Candidatus Babela massiliensis
KEGG pathway dpb03010
Organism: Candidatus Babela massiliensis (Prokaryotes > Bacteria > Bacteria incertae sedis > Babela)
Derived from the reference map by orthology, which does not show that the pathway is active here.
Only part of this genome's gene assignments is listed here.
Class: Genetic Information Processing > Translation

## Genes
  rplA (BABL1_gene_476): large subunit ribosomal protein L1 [K02863]
  rplJ (BABL1_gene_477): large subunit ribosomal protein L10 [K02864]
  rplK (BABL1_gene_475): large subunit ribosomal protein L11 [K02867]
  rplN (BABL1_gene_516): large subunit ribosomal protein L14 [K02874]
  rplO (BABL1_gene_524): large subunit ribosomal protein L15 [K02876]
  rplP (BABL1_gene_513): large subunit ribosomal protein L16 [K02878]
  rplQ (BABL1_gene_533): large subunit ribosomal protein L17 [K02879]
  rplR (BABL1_gene_522): large subunit ribosomal protein L18 [K02881]
  rplT (BABL1_gene_951): large subunit ribosomal protein L20 [K02887]
  rplU (BABL1_gene_976): large subunit ribosomal protein L21 [K02888]
  rplV (BABL1_gene_511): large subunit ribosomal protein L22 [K02890]
  rplW (BABL1_gene_508): large subunit ribosomal protein L23 [K02892]
  rplX (BABL1_gene_517): large subunit ribosomal protein L24 [K02895]
  rpmA (BABL1_gene_160): large subunit ribosomal protein L27 [K02899]
  rpmB (BABL1_gene_679): large subunit ribosomal protein L28 [K02902]
  rplC (BABL1_gene_506): large subunit ribosomal protein L3 [K02906]
  rpmE_1 (BABL1_gene_728): large subunit ribosomal protein L31 [K02909]
  rpmE_2 (BABL1_gene_730): large subunit ribosomal protein L31 [K02909]
  rpmF (BABL1_gene_582): large subunit ribosomal protein L32 [K02911]
  BABL1_gene_981: ribosomal protein L34 [K02914]
  rpmI (BABL1_gene_952): large subunit ribosomal protein L35 [K02916]
  rpmJ (BABL1_gene_528a): large subunit ribosomal protein L36 [K02919]
  rplD (BABL1_gene_507): large subunit ribosomal protein L4 [K02926]
  rplE (BABL1_gene_518): large subunit ribosomal protein L5 [K02931]
  rplL (BABL1_gene_478): large subunit ribosomal protein L7/L12 [K02935]
  rplI (BABL1_gene_863): large subunit ribosomal protein L9 [K02939]
  rpsA (BABL1_gene_7): small subunit ribosomal protein S1 [K02945]
  rpsK (BABL1_gene_530): small subunit ribosomal protein S11 [K02948]
  rpsL (BABL1_gene_501): small subunit ribosomal protein S12 [K02950]
  rpsM (BABL1_gene_529): small subunit ribosomal protein S13 [K02952]
  rpsN1 (BABL1_gene_519): small subunit ribosomal protein S14 [K02954]
  rpsO (BABL1_gene_481): small subunit ribosomal protein S15 [K02956]
  rpsP (BABL1_gene_489): small subunit ribosomal protein S16 [K02959]
  rpsQ (BABL1_gene_515): small subunit ribosomal protein S17 [K02961]
  rpsR (BABL1_gene_351): small subunit ribosomal protein S18 [K02963]
  rpsS (BABL1_gene_510): small subunit ribosomal protein S19 [K02965]
  rpsB (BABL1_gene_691): small subunit ribosomal protein S2 [K02967]
  rpsC (BABL1_gene_512): small subunit ribosomal protein S3 [K02982]
  rpsD (BABL1_gene_531): small subunit ribosomal protein S4 [K02986]
  rpsE (BABL1_gene_523): small subunit ribosomal protein S5 [K02988]
  rpsG (BABL1_gene_502): small subunit ribosomal protein S7 [K02992]
  rpsH (BABL1_gene_520): small subunit ribosomal protein S8 [K02994]
  rpsI (BABL1_gene_996): small subunit ribosomal protein S9 [K02996]
